FMN biosynthesis in Idiomarina seosinensis

Class: Cofactor biosynthesis. Proteins placed by automatic annotation (unreviewed entries).

Sub-pathway: FMN from riboflavin (ATP route)
Step 1 of 1: riboflavin kinase (EC 2.7.1.26); FAD synthase (EC 2.7.7.2). Genes: CWI81_00650 (A0A432ZGC3)
  riboflavin + ATP = FMN + ADP + H(+) [RHEA:14357]
  FMN + ATP + H(+) = FAD + diphosphate [RHEA:17237]
